Phospholipid metabolism in Scardovia wiggsiae F0424

Class: Lipid metabolism. Proteins placed by automatic annotation (unreviewed entries).

Other members. Genes: HMPREF9156_00113 (J0X0G1), HMPREF9156_00173 (J0X0P6)
